Protein export - Denitratisoma sp. DHT3
KEGG pathway deni03060
Organism: Denitratisoma sp. DHT3 (Prokaryotes > Bacteria > Betaproteobacteria > Denitratisoma)
The steps and any description are KEGG's general ones. This genome's genes are matched to them by orthology.
Only part of this genome's gene assignments is listed here.
Class: Genetic Information Processing > Folding, sorting and degradation

Genes:
* arsA (B9N43_14570): arsenite/tail-anchored protein-transporting ATPase [K01551; EC 7.3.2.7, 7.3.-.-]
* ffs (B9N43_00260): signal recognition particle 4.5S RNA [K01983]
* secF (B9N43_16140): preprotein translocase subunit SecF [K03074]
* B9N43_15945: preprotein translocase subunit SecY [K03076]
* lepB (B9N43_03550): signal peptidase I [K03100; EC 3.4.21.89]
* tatB (B9N43_01050): sec-independent protein translocase protein TatB [K03117]
* tatC (B9N43_01055): sec-independent protein translocase protein TatC [K03118]
